Urea cycle in Prevotella veroralis F0319
Subsystem of AGORA2 Prevotella veroralis F0319, a genome-scale metabolic model of Prevotella veroralis F0319, version 2.01. It holds 3 reactions and 3 genes.
Reactions are grouped by the subsystem they have in other AGORA2 strains.

reaction | equation | compartment | EC | gene rule | PMID
G5SADs: L-Glutamate 5-Semialdehyde Dehydratase (Spontaneous) | L-Glutamate 5-semialdehyde -> 1-Pyrroline-5-carboxylate + H2O + H+ | cytoplasm | - | - | -
ORNDC: Ornithine Decarboxylase | H+ + Ornithine -> CO2 + Putrescine | cytoplasm | 4.1.1.17 | WP_004381880.1 or HMPREF0973_RS00955 | -
r0085: 2-Oxoglutaramate Amidohydrolase | 2-oxoglutaramate + H2O -> 2-Oxoglutarate + Ammonium | cytoplasm | 3.5.1.111, 3.5.1.3 | HMPREF0973_RS05895 | -